TRNA-queuosine biosynthesis in Alteraurantiacibacter aquimixticola

Class: tRNA modification. Proteins placed by automatic annotation (unreviewed entries).

Member: preQ1 synthase (EC 1.7.1.13). Genes: queF (E5222_02735, A0A4T3F2P2)
  7-aminomethyl-7-carbaguanine + 2 NADP(+) = 7-cyano-7-carbaguanine + 2 NADPH + 3 H(+) [RHEA:13409]
Member: tRNA-guanosine(34) preQ1 transglycosylase (EC 2.4.2.29). Genes: tgt (E5222_07670, A0A4T3EZT6)
  7-aminomethyl-7-carbaguanine + guanosine(34) in tRNA = 7-aminomethyl-7-carbaguanosine(34) in tRNA + guanine [RHEA:24104]
Member: S-adenosylmethionine:tRNA ribosyltransferase-isomerase (EC 2.4.99.17). Genes: queA (E5222_07695, A0A4T3EZH3)
  7-aminomethyl-7-carbaguanosine(34) in tRNA + S-adenosyl-L-methionine = epoxyqueuosine(34) in tRNA + adenine + L-methionine + 2 H(+) [RHEA:32155]
Member: epoxyqueuosine reductase (EC 1.17.99.6). Genes: queG (E5222_14880, A0A4T3EY77)
  epoxyqueuosine(34) in tRNA + AH2 = queuosine(34) in tRNA + A + H2O [RHEA:32159]
